Coenzyme metabolism > coenzyme A biosynthesis > pantothenate kinase
Davidia involucrata, MapMan bin assignment (PLAZA 5.0)

Identifier: 7.4.2
Parent bin: Coenzyme metabolism > coenzyme A biosynthesis

Genes assigned to this bin (5):
- Dinv24838
- Dinv38584
- Dinv15282
- Dinv20647
- Dinv24839
